Glycine biosynthesis in Paenibacillus kribbensis

Class: Amino-acid biosynthesis. Proteins placed by automatic annotation (unreviewed entries).

Sub-pathway: glycine from L-serine
Step 1 of 1: glycine hydroxymethyltransferase (EC 2.1.2.1). Genes: glyA (B4V02_01960, A0A222WHP1)
  (6R)-5,10-methylene-5,6,7,8-tetrahydrofolate + glycine + H2O = (6S)-5,6,7,8-tetrahydrofolate + L-serine [RHEA:15481]
